L-phenylalanine degradation in Rhizoctonia solani AG-1 IB

Class: Amino-acid degradation. Proteins placed by automatic annotation (unreviewed entries).

Other members. Genes: RSOLAG1IB_06982 (A0A0B7FDN0)
